# Valine, leucine and isoleucine biosynthesis - Salicibibacter halophilus
KEGG pathway sale00290
Organism: Salicibibacter halophilus (Prokaryotes > Bacteria > Bacilli > Salicibibacter)
Projected from a reference pathway through KEGG orthologs, so not all of it need apply to this organism.
Class: Metabolism > Amino acid metabolism

Valine/isoleucine biosynthesis, pyruvate => valine / 2-oxobutanoate => isoleucine (module M00019, complete in this genome):
Step 1: Pyruvate => (S)-2-Acetolactate. (S)-2-Acetolactate + CO2 <=> 2 Pyruvate (R00226, EC 2.2.1.6). Catalysed by acetolactate synthase I/II/III large subunit: ilvB (EPH95_07570); acetolactate synthase I/III small subunit: ilvN (EPH95_07565).
Step 2: (S)-2-Acetolactate <=> 3-Hydroxy-3-methyl-2-oxobutanoic acid (R05071, EC 1.1.1.86). Catalysed by ketol-acid reductoisomerase: ilvC (EPH95_07560).
Step 3: 3-Hydroxy-3-methyl-2-oxobutanoic acid <=> (R)-2,3-Dihydroxy-3-methylbutanoate. (R)-2,3-Dihydroxy-3-methylbutanoate + NADP+ <=> 3-Hydroxy-3-methyl-2-oxobutanoic acid + NADPH + H+ (R04440, EC 1.1.1.86). Catalysed by ketol-acid reductoisomerase: ilvC.
  Alternative to steps 2-3: (S)-2-Acetolactate => (R)-2,3-Dihydroxy-3-methylbutanoate. (R)-2,3-Dihydroxy-3-methylbutanoate + NADP+ <=> (S)-2-Acetolactate + NADPH + H+ (R04439, EC 1.1.1.86). Catalysed by ketol-acid reductoisomerase: ilvC.
Step 4: (R)-2,3-Dihydroxy-3-methylbutanoate => 3-Methyl-2-oxobutanoic acid. (R)-2,3-Dihydroxy-3-methylbutanoate <=> 3-Methyl-2-oxobutanoic acid + H2O (R04441, EC 4.2.1.9). Catalysed by dihydroxy-acid dehydratase: ilvD (EPH95_17060).
Step 5: 3-Methyl-2-oxobutanoic acid => L-Valine. L-Valine + 2-Oxoglutarate <=> 3-Methyl-2-oxobutanoic acid + L-Glutamate (R01214, EC 2.6.1.42). Catalysed by branched-chain amino acid aminotransferase: ilvE (EPH95_07580), EPH95_12580.
Step 6: New starting compound: 2-Oxobutanoate => (S)-2-Aceto-2-hydroxybutanoate. Pyruvate + 2-Oxobutanoate <=> (S)-2-Aceto-2-hydroxybutanoate + CO2 (R08648, EC 2.2.1.6). Catalysed by acetolactate synthase I/II/III large subunit: ilvB; acetolactate synthase I/III small subunit: ilvN.
Step 7: (S)-2-Aceto-2-hydroxybutanoate <=> (R)-3-Hydroxy-3-methyl-2-oxopentanoate (R05069, EC 1.1.1.86). Catalysed by ketol-acid reductoisomerase: ilvC.
Step 8: (R)-3-Hydroxy-3-methyl-2-oxopentanoate <=> (R)-2,3-Dihydroxy-3-methylpentanoate. (R)-2,3-Dihydroxy-3-methylpentanoate + NADP+ <=> (R)-3-Hydroxy-3-methyl-2-oxopentanoate + NADPH + H+ (R05068, EC 1.1.1.86). Catalysed by ketol-acid reductoisomerase: ilvC.
Step 9: (R)-2,3-Dihydroxy-3-methylpentanoate => (S)-3-Methyl-2-oxopentanoic acid. (R)-2,3-Dihydroxy-3-methylpentanoate <=> (S)-3-Methyl-2-oxopentanoic acid + H2O (R05070, EC 4.2.1.9). Catalysed by dihydroxy-acid dehydratase: ilvD.
Step 10: (S)-3-Methyl-2-oxopentanoic acid => L-Isoleucine. L-Isoleucine + 2-Oxoglutarate <=> (S)-3-Methyl-2-oxopentanoic acid + L-Glutamate (R02199, EC 2.6.1.42). Catalysed by branched-chain amino acid aminotransferase: ilvE, EPH95_12580.

Leucine biosynthesis, 2-oxoisovalerate => 2-oxoisocaproate (module M00432, complete in this genome):
Step 1: 3-Methyl-2-oxobutanoic acid + Acetyl-CoA => alpha-Isopropylmalate. alpha-Isopropylmalate + CoA <=> Acetyl-CoA + 3-Methyl-2-oxobutanoic acid + H2O (R01213, EC 2.3.3.13). Catalysed by 2-isopropylmalate synthase: EPH95_07555.
Step 2: alpha-Isopropylmalate <=> (2R,3S)-3-Isopropylmalate. alpha-Isopropylmalate <=> 2-Isopropylmaleate + H2O (R03968, EC 4.2.1.33). Catalysed by 3-isopropylmalate/(R)-2-methylmalate dehydratase large subunit: leuC (EPH95_07545); 3-isopropylmalate/(R)-2-methylmalate dehydratase small subunit: leuD (EPH95_07540). Then: (2R,3S)-3-Isopropylmalate <=> 2-Isopropylmaleate + H2O (R04001, EC 4.2.1.33). Catalysed by 3-isopropylmalate/(R)-2-methylmalate dehydratase large subunit: leuC; 3-isopropylmalate/(R)-2-methylmalate dehydratase small subunit: leuD.
Step 3: (2R,3S)-3-Isopropylmalate => 4-Methyl-2-oxopentanoate. (2R,3S)-3-Isopropylmalate + NAD+ <=> (2S)-2-Isopropyl-3-oxosuccinate + NADH + H+ (R04426, EC 1.1.1.85). Catalysed by 3-isopropylmalate dehydrogenase: leuB (EPH95_07550). Then: 4-Methyl-2-oxopentanoate + CO2 <=> (2S)-2-Isopropyl-3-oxosuccinate (R01652). Non-enzymatic.

Isoleucine biosynthesis, pyruvate => 2-oxobutanoate (module M00535, partly present):
Step 1: Pyruvate => (R)-2-Methylmalate. Reaction R07399. No gene is listed for this step.
Step 2: (R)-2-Methylmalate => 2-Methylmaleate. (R)-2-Methylmalate <=> 2-Methylmaleate + H2O (R03896, EC 4.2.1.35). Catalysed by 3-isopropylmalate/(R)-2-methylmalate dehydratase large subunit: leuC; 3-isopropylmalate/(R)-2-methylmalate dehydratase small subunit: leuD.
Step 3: 2-Methylmaleate => D-erythro-3-Methylmalate. 2-Methylmaleate + H2O <=> D-erythro-3-Methylmalate (R03898, EC 4.2.1.35). Catalysed by 3-isopropylmalate/(R)-2-methylmalate dehydratase large subunit: leuC; 3-isopropylmalate/(R)-2-methylmalate dehydratase small subunit: leuD.
Step 4: D-erythro-3-Methylmalate => 2-Oxobutanoate. 2-Oxobutanoate + CO2 + NADH + H+ <=> D-erythro-3-Methylmalate + NAD+ (R00994, EC 1.1.1.85). Catalysed by 3-isopropylmalate dehydrogenase: leuB.

Further reactions:
  L-Threonine => 2-Oxobutanoate. L-Threonine <=> 2-Oxobutanoate + Ammonia (R00996, EC 4.3.1.19). Catalysed by threonine dehydratase: ilvA (EPH95_01420), eutB (EPH95_09820).
  L-Leucine <=> 4-Methyl-2-oxopentanoate. L-Leucine + 2-Oxoglutarate <=> 4-Methyl-2-oxopentanoate + L-Glutamate (R01090, EC 2.6.1.42). Catalysed by branched-chain amino acid aminotransferase: ilvE, EPH95_12580.

Modules complete in this genome:
  Valine/isoleucine biosynthesis, pyruvate => valine / 2-oxobutanoate => isoleucine (M00019)
  Isoleucine biosynthesis, threonine => 2-oxobutanoate => isoleucine (M00570)
  Leucine biosynthesis, 2-oxoisovalerate => 2-oxoisocaproate (M00432)
